A KEGG organism pathway
Organism: Haliscomenobacter hydrossis (Prokaryotes > Bacteria > Bacteroidota > Haliscomenobacter)
The steps and any description are KEGG's general ones. This genome's genes are matched to them by orthology.

## Interactions and regulation (reference wiring, genes placed by orthology)
Key: -> activation, -| inhibition, => induced expression, =| repressed expression, --- binding, -+- dissociation, ..> indirect effect, -/- lost interaction, ... state change.
D-Ribose -> Halhy_1303 [rbsB]

## Genes
Halhy_1303: periplasmic binding protein/LacI transcriptional regulator [K10439]
Halhy_5073: signal transduction histidine kinase with CheB and CheR activity [K13924; EC 2.1.1.80, 3.1.1.61]
Halhy_6462: OmpA/MotB domain protein [K02557]
Halhy_2842: OmpA/MotB domain protein [K02557]
Halhy_3264: OmpA/MotB domain protein [K02557]

Name of this pathway: Bacterial chemotaxis - Haliscomenobacter hydrossis
KEGG pathway hhy02030
Class: Cellular Processes > Cell motility
